A KEGG organism pathway
Organism: Pseudomonas veronii (Prokaryotes > Bacteria > other Gammaproteobacteria > Pseudomonas)
Projected from a reference pathway through KEGG orthologs, so not all of it need apply to this organism.

[Reaction sequence 1]
1) Uracil <=> 5,6-Dihydrouracil. 5,6-Dihydrouracil + NAD+ <=> Uracil + NADH + H+ (R00977, EC 1.3.1.1). Catalysed by dihydropyrimidine dehydrogenase (NAD+) subunit PreT: PverR02_20070; dihydropyrimidine dehydrogenase (NAD+) subunit PreA: PverR02_20075.
2) 5,6-Dihydrouracil <=> 3-Ureidopropionate. 5,6-Dihydrouracil + H2O <=> 3-Ureidopropionate (R02269, EC 3.5.2.2). Catalysed by dihydropyrimidinase: PverR02_20065.
3) 3-Ureidopropionate <=> beta-Alanine. 3-Ureidopropionate + H2O <=> beta-Alanine + CO2 + Ammonia (R00905, EC 3.5.1.6). Catalysed by beta-ureidopropionase / N-carbamoyl-L-amino-acid hydrolase: PverR02_20055, PverR02_20400, PverR02_07600.
4) New starting compound: Thymine => (R)-5,6-Dihydrothymine. (R)-5,6-Dihydrothymine + NAD+ <=> Thymine + NADH + H+ (R11026, EC 1.3.1.1). Catalysed by dihydropyrimidine dehydrogenase (NAD+) subunit PreT: PverR02_20070; dihydropyrimidine dehydrogenase (NAD+) subunit PreA: PverR02_20075.
5) (R)-5,6-Dihydrothymine => (R)-3-Ureidoisobutyrate. (R)-5,6-Dihydrothymine + H2O <=> (R)-3-Ureidoisobutyrate (R03055, EC 3.5.2.2). Catalysed by dihydropyrimidinase: PverR02_20065.
6) (R)-3-Ureidoisobutyrate => (R)-3-Amino-2-methylpropanoate. (R)-3-Ureidoisobutyrate + H2O <=> (R)-3-Amino-2-methylpropanoate + CO2 + Ammonia (R04666, EC 3.5.1.6). Catalysed by beta-ureidopropionase / N-carbamoyl-L-amino-acid hydrolase: PverR02_20055, PverR02_20400, PverR02_07600.

[Further reactions]
- Propanoyl-CoA <=> Propenoyl-CoA. Electron-transferring flavoprotein + Propanoyl-CoA <=> Reduced electron-transferring flavoprotein + Propenoyl-CoA (R04432, EC 1.3.8.1). Catalysed by butyryl-CoA dehydrogenase: PverR02_16030.
- Propanoyl-CoA <=> Propenoyl-CoA. Propanoyl-CoA + Oxygen <=> Propenoyl-CoA + Hydrogen peroxide (R12356, EC 1.3.3.6). Catalysed by acyl-CoA oxidase: PverR02_16000.
- Propenoyl-CoA <=> 3-Hydroxypropionyl-CoA. 3-Hydroxypropionyl-CoA <=> Propenoyl-CoA + H2O (R03045, EC 4.2.1.17). Catalysed by enoyl-CoA hydratase: PverR02_16025; 3-hydroxyacyl-CoA dehydrogenase / enoyl-CoA hydratase / 3-hydroxybutyryl-CoA epimerase: PverR02_23685; 3-hydroxyacyl-CoA dehydrogenase / enoyl-CoA hydratase / 3-hydroxybutyryl-CoA epimerase / enoyl-CoA isomerase: PverR02_07915.
- 3-Oxopropanoate => Acetyl-CoA. 3-Oxopropanoate + CoA + NAD+ <=> Acetyl-CoA + CO2 + NADH + H+ (R00705, EC 1.2.1.18, 1.2.1.27). Catalysed by malonate-semialdehyde dehydrogenase (acetylating) / methylmalonate-semialdehyde dehydrogenase: PverR02_12365, PverR02_26520, PverR02_03315.
- 3-Oxopropanoate => Acetyl-CoA. 3-Oxopropanoate + CoA + NADP+ <=> Acetyl-CoA + CO2 + NADPH + H+ (R00706, EC 1.2.1.18). Catalysed by malonate-semialdehyde dehydrogenase (acetylating) / methylmalonate-semialdehyde dehydrogenase: PverR02_12365, PverR02_26520, PverR02_03315.
- 3-Oxopropanoate <=> beta-Alanine. L-Alanine + 3-Oxopropanoate <=> Pyruvate + beta-Alanine (R00907, EC 2.6.1.18). Catalysed by beta-alanine--pyruvate transaminase: PverR02_12270, PverR02_03310.
- beta-Alanine <=> 3-Oxopropanoate. beta-Alanine + 2-Oxoglutarate <=> 3-Oxopropanoate + L-Glutamate (R00908, EC 2.6.1.19). Catalysed by 4-aminobutyrate aminotransferase / (S)-3-amino-2-methylpropionate transaminase / 5-aminovalerate transaminase: PverR02_09950, PverR02_05870.
- beta-Alanine => Pantothenate. ATP + (R)-Pantoate + beta-Alanine <=> AMP + Diphosphate + Pantothenate (R02473, EC 6.3.2.1). Catalysed by pantoate--beta-alanine ligase: PverR02_26715.
- 3-Aminopropanal => beta-Alanine. 3-Aminopropanal + NAD+ + H2O <=> beta-Alanine + NADH + H+ (R00904, EC 1.2.1.3). Catalysed by aldehyde dehydrogenase (NAD+): PverR02_12275, PverR02_20760, PverR02_09980.
- 4-Aminobutyraldehyde => 4-Aminobutanoate. 4-Aminobutyraldehyde + NAD+ + H2O <=> 4-Aminobutanoate + NADH + H+ (R02549, EC 1.2.1.19, 1.2.1.3). Catalysed by aldehyde dehydrogenase (NAD+): PverR02_12275, PverR02_20760, PverR02_09980; aminobutyraldehyde dehydrogenase: PverR02_06270, PverR02_06295.

The pathway described above: beta-Alanine metabolism - Pseudomonas veronii
KEGG pathway pvr00410
Class: Metabolism > Metabolism of other amino acids

[Modules complete in this genome]
- Pyrimidine degradation, uracil => beta-alanine, thymine => 3-aminoisobutanoate (M00046)
